Organism: Streptomonospora nanhaiensis. Proteins placed by automatic annotation (unreviewed entries).

Sub-pathway: 5-amino-1-(5-phospho-D-ribosyl)imidazole from N(2)-formyl-N(1)-(5-phospho-D-ribosyl)glycinamide
Step 1 of 2: phosphoribosylformylglycinamidine synthase (EC 6.3.5.3). Genes: purL (HNR12_002966, A0A853BM84), purS (HNR12_002962, A0A853BPN7)
  N(2)-formyl-N(1)-(5-phospho-beta-D-ribosyl)glycinamide + L-glutamine + ATP + H2O = 2-formamido-N(1)-(5-O-phospho-beta-D-ribosyl)acetamidine + L-glutamate + ADP + phosphate + H(+) [RHEA:17129]
Step 1 of 2: phosphoribosylformylglycinamidine synthase (EC 6.3.5.3); glutaminase (EC 3.5.1.2). Genes: purQ (HNR12_002964, A0A853BQ09)
  N(2)-formyl-N(1)-(5-phospho-beta-D-ribosyl)glycinamide + L-glutamine + ATP + H2O = 2-formamido-N(1)-(5-O-phospho-beta-D-ribosyl)acetamidine + L-glutamate + ADP + phosphate + H(+) [RHEA:17129]
  L-glutamine + H2O = L-glutamate + NH4(+) [RHEA:15889]
Step 2 of 2: phosphoribosylformylglycinamidine cyclo-ligase (EC 6.3.3.1). Genes: purM (HNR12_002890, A0A853BN27)
  2-formamido-N(1)-(5-O-phospho-beta-D-ribosyl)acetamidine + ATP = 5-amino-1-(5-phospho-beta-D-ribosyl)imidazole + ADP + phosphate + H(+) [RHEA:23032]

Sub-pathway: 5-amino-1-(5-phospho-D-ribosyl)imidazole-4-carboxylate from 5-amino-1-(5-phospho-D-ribosyl)imidazole (N5-CAIR route)
Step 1 of 2: 5-(carboxyamino)imidazole ribonucleotide synthase (EC 6.3.4.18). Genes: purK (HNR12_003982, A0A853BSJ8)
  5-amino-1-(5-phospho-beta-D-ribosyl)imidazole + hydrogencarbonate + ATP = 5-carboxyamino-1-(5-phospho-D-ribosyl)imidazole + ADP + phosphate + 2 H(+) [RHEA:19317]
Step 2 of 2: 5-(carboxyamino)imidazole ribonucleotide mutase (EC 5.4.99.18). Genes: purE (HNR12_003988, A0A853BT80)
  5-carboxyamino-1-(5-phospho-D-ribosyl)imidazole + H(+) = 5-amino-1-(5-phospho-D-ribosyl)imidazole-4-carboxylate [RHEA:13193]

Sub-pathway: 5-amino-1-(5-phospho-D-ribosyl)imidazole-4-carboxamide from 5-amino-1-(5-phospho-D-ribosyl)imidazole-4-carboxylate
Step 1 of 2: phosphoribosylaminoimidazolesuccinocarboxamide synthase (EC 6.3.2.6). Genes: purC (HNR12_003521, A0A853BQX6)
  5-amino-1-(5-phospho-D-ribosyl)imidazole-4-carboxylate + L-aspartate + ATP = (2S)-2-[5-amino-1-(5-phospho-beta-D-ribosyl)imidazole-4-carboxamido]succinate + ADP + phosphate + 2 H(+) [RHEA:22628]
Step 2 of 2: adenylosuccinate lyase (EC 4.3.2.2). Genes: HNR12_003522 (A0A853BR81)
  (2S)-2-[5-amino-1-(5-phospho-beta-D-ribosyl)imidazole-4-carboxamido]succinate = 5-amino-1-(5-phospho-beta-D-ribosyl)imidazole-4-carboxamide + fumarate [RHEA:23920]
  N(6)-(1,2-dicarboxyethyl)-AMP = fumarate + AMP [RHEA:16853]

Sub-pathway: IMP from 5-formamido-1-(5-phospho-D-ribosyl)imidazole-4-carboxamide
Step 1 of 1: IMP cyclohydrolase (EC 3.5.4.10); phosphoribosylaminoimidazolecarboxamide formyltransferase (EC 2.1.2.3). Genes: purH (HNR12_003933, A0A853BSG3)
  IMP + H2O = 5-formamido-1-(5-phospho-D-ribosyl)imidazole-4-carboxamide [RHEA:18445]
  (6R)-10-formyltetrahydrofolate + 5-amino-1-(5-phospho-beta-D-ribosyl)imidazole-4-carboxamide = 5-formamido-1-(5-phospho-D-ribosyl)imidazole-4-carboxamide + (6S)-5,6,7,8-tetrahydrofolate [RHEA:22192]

Sub-pathway: N(1)-(5-phospho-D-ribosyl)glycinamide from 5-phospho-alpha-D-ribose 1-diphosphate
Step 1 of 2: amidophosphoribosyltransferase (EC 2.4.2.14). Genes: purF (HNR12_002889, A0A853BQB9)
  5-phospho-beta-D-ribosylamine + L-glutamate + diphosphate = 5-phospho-alpha-D-ribose 1-diphosphate + L-glutamine + H2O [RHEA:14905]
Step 2 of 2: phosphoribosylamine--glycine ligase (EC 6.3.4.13). Genes: purD (HNR12_003523, A0A853BRC5)
  5-phospho-beta-D-ribosylamine + glycine + ATP = N(1)-(5-phospho-beta-D-ribosyl)glycinamide + ADP + phosphate + H(+) [RHEA:17453]

Sub-pathway: formate from 10-formyl-5,6,7,8-tetrahydrofolate
Step 1 of 1: formyltetrahydrofolate deformylase (EC 3.5.1.10). Genes: purU (HNR12_004268, A0A853BU15)
  (6R)-10-formyltetrahydrofolate + H2O = (6S)-5,6,7,8-tetrahydrofolate + formate + H(+) [RHEA:19833]

Pathway: IMP biosynthesis via de novo pathway (purine metabolism) in Streptomonospora nanhaiensis.
